L-tryptophan degradation via kynurenine pathway in Oryzias sinensis

Class: Amino-acid degradation. Proteins placed by automatic annotation (unreviewed entries).

Sub-pathway: L-kynurenine from L-tryptophan
Step 1 of 2: tryptophan 2,3-dioxygenase (EC 1.13.11.11). Genes: TDO2 (A0A8C7YPP2)
  L-tryptophan + O2 = N-formyl-L-kynurenine [RHEA:24536]
